AGORA2 Corynebacterium pseudodiphtheriticum ERR2221235: Valine, leucine, and isoleucine metabolism
Organism: Corynebacterium pseudodiphtheriticum ERR2221235
27 reactions and 18 genes.

reaction | equation | compartment | EC | gene rule | PMID
(R)-2,3-Dihydroxy-3-methylpentanoate:NADP+ oxidoreductase | (R)-2,3-Dihydroxy-3-methylpentanoate + NADP+ <=> (R)-3-Hydroxy-3-methyl-2-oxopentanoate + H+ + NADPH | cytosol | 1.1.1.86 | ERR2221235.contigs.RAST.CDS.1836 | -
(S)-2-Aceto-2-hydroxybutanoate isomerase | (S)-2-Aceto-2-hydroxybutanoate <=> (R)-3-Hydroxy-3-methyl-2-oxopentanoate | cytosol | 1.1.1.86, 5.4.99.3 | ERR2221235.contigs.RAST.CDS.1836 | -
3-hydroxyisobutyryl-CoA hydrolase | (S)-3-Hydroxyisobutyryl-CoA + H2O => 3-hydroxy-2-methylpropanoate + CoA + H+ | cytosol | 3.1.2.4 | ERR2221235.contigs.RAST.CDS.252 | -
3 hydroxyisobutyrate dehydrogenase | 3-hydroxy-2-methylpropanoate + NAD+ => 2-methyl-3-oxopropanoate + H+ + NADH | cytosol | 1.1.1.31 | ERR2221235.contigs.RAST.CDS.608 | -
3-methylbutanoyl-CoA:enzyme N6-(dihydrolipoyl)lysine | dihydrolipoamide + Isovaleryl-CoA <=> S-(2-Methylbutanoyl)-dihydrolipoamide + CoA | cytosol | 2.3.1.168 | ERR2221235.contigs.RAST.CDS.989 or ERR2221235.contigs.RAST.CDS.116 | -
(S)-2-methylbutanoyl-CoA:enzyme N6-(dihydrolipoyl)lysine S-(2-methylbutanoyl)transferase | 2-methylbutanoyl-CoA(4-) + dihydrolipoamide <=> S-(2-Methylbutanoyl)-dihydrolipoamide + CoA | cytosol | 2.3.1.168 | ERR2221235.contigs.RAST.CDS.116 or ERR2221235.contigs.RAST.CDS.989 | -
acyl-CoA dehydrogenase (Isobutiryl-CoA) | 2 isobutyryl-CoA(4-) + O2 => 2 2-Methylprop-2-enoyl-CoA + 2 H2O | cytosol | 1.3.8.1 | ERR2221235.contigs.RAST.CDS.200 | -
dihydroxy-acid dehydratase (2,3-dihydroxy-3-methylbutanoate) | (R)-2,3-Dihydroxy-3-methylbutanoate => 3-methyl-2-oxobutanoate + H2O | cytosol | 4.2.1.9 | ERR2221235.contigs.RAST.CDS.1841 | -
3-methyl-2-oxobutanoate synthase | 3-Carboxy-3-hydroxy-4-methylpentanoate + CoA + H+ <=> 3-methyl-2-oxobutanoate + Acetyl-CoA + H2O | cytosol | 2.3.3.13, 4.1.3.12 | ERR2221235.contigs.RAST.CDS.435 | -
Valine Transaminase | 2-Oxoglutarate + L-valine <=> 3-methyl-2-oxobutanoate + L-glutamate | cytosol | 2.6.1.42, 2.6.1.6 | ERR2221235.contigs.RAST.CDS.986 | -
Isoleucine Transaminase | 2-Oxoglutarate + L-isoleucine <=> 3-methyl-2-oxopentanoate + L-glutamate | cytosol | 2.6.1.42 | ERR2221235.contigs.RAST.CDS.986 | -
2-oxoisovalerate dehydrogenase (acylating; 3-methyl-2-oxopentanoate) | 3-methyl-2-oxopentanoate + CoA + NAD+ => 2-methylbutanoyl-CoA(4-) + CO2 + NADH | cytosol | 1.2.1.25 | - | -
(S)-2-methylbutanoyl-CoA:oxygen 2,3-oxidoreductase | 2 2-methylbutanoyl-CoA(4-) + O2 => 2 2-methylcrotonoyl-CoA(4-) + 2 H2O | cytosol | 1.3.8.1 | ERR2221235.contigs.RAST.CDS.200 | -
Leucine Transaminase | 2-Oxoglutarate + L-leucine <=> 4-methyl-2-oxopentanoate + L-glutamate | cytosol | 2.6.1.42, 2.6.1.6, 2.6.1.67 | ERR2221235.contigs.RAST.CDS.986 | -
Dihydroxy-acid dehydratase (2,3-dihydroxy-3-methylpentanoate) | (R)-2,3-Dihydroxy-3-methylpentanoate => 3-methyl-2-oxopentanoate + H2O | cytosol | 4.2.1.9 | ERR2221235.contigs.RAST.CDS.1841 | -
2-methylpropanoyl-coa[c]:enzyme N6-(dihydrolipoyl)lysine | dihydrolipoamide + isobutyryl-CoA(4-) <=> S-(2-Methylpropanoyl)-dihydrolipoamide + CoA | cytosol | 2.3.1.168 | ERR2221235.contigs.RAST.CDS.989 or ERR2221235.contigs.RAST.CDS.116 | -
3-isopropylmalate dehydrogenase (EC 1.1.1.85) | 3-Carboxy-2-hydroxy-4-methylpentanoate + NAD+ <=> 3-Carboxy-4-methyl-2-oxopentanoate + H+ + NADH | cytosol | 1.1.1.85 | ERR2221235.contigs.RAST.CDS.1830 | -
3-isopropylmalate dehydratase | 3-Carboxy-2-hydroxy-4-methylpentanoate <=> 2-Isopropylmaleate + H2O | cytosol | 4.2.1.33 | ERR2221235.contigs.RAST.CDS.1815 or ERR2221235.contigs.RAST.CDS.1816 or (ERR2221235.contigs.RAST.CDS.1815 and ERR2221235.contigs.RAST.CDS.1816) | -
2-isopropylmalate hydratase | 2-Isopropylmaleate + H2O <=> 3-Carboxy-3-hydroxy-4-methylpentanoate | cytosol | 4.2.1.33 | ERR2221235.contigs.RAST.CDS.1815 or ERR2221235.contigs.RAST.CDS.1816 or (ERR2221235.contigs.RAST.CDS.1816 and ERR2221235.contigs.RAST.CDS.1815) | -
ketol-acid reductoisomerase (2,3-dihydroxy-3-methylbutanoate) | (R)-2,3-Dihydroxy-3-methylbutanoate + NADP+ <=> (S)-2-Acetolactate + H+ + NADPH | cytosol | 1.1.1.86 | ERR2221235.contigs.RAST.CDS.1836 | -
2-Acetolactate pyruvate-lyase (carboxylating) | (S)-2-Acetolactate + Thiamine diphosphate <=> Hydroxy ethyl Thiamin diphosphate + Pyruvate | cytosol | 2.2.1.6 | ERR2221235.contigs.RAST.CDS.1837 and ERR2221235.contigs.RAST.CDS.1838 | -
(S)-2-Aceto-2-hydroxybutanoate pyruvate-lyase (carboxylating) | 2-Oxobutanoate + Hydroxy ethyl Thiamin diphosphate <=> (S)-2-Aceto-2-hydroxybutanoate + Thiamine diphosphate | cytosol | 2.2.1.6 | ERR2221235.contigs.RAST.CDS.1837 and ERR2221235.contigs.RAST.CDS.1838 | -
pyruvatethiamin diphosphate acetaldehydetransferase | H+ + Pyruvate + Thiamine diphosphate => CO2 + Hydroxy ethyl Thiamin diphosphate | cytosol | 2.2.1.6 | ERR2221235.contigs.RAST.CDS.1663 or (ERR2221235.contigs.RAST.CDS.1837 and ERR2221235.contigs.RAST.CDS.1838) or ERR2221235.contigs.RAST.CDS.281 | -
Lipoamide synthase | S-Acetyldihydrolipoamide + Thiamine diphosphate => Hydroxy ethyl Thiamin diphosphate + lipoamide | cytosol | 1.2.4.1 | ERR2221235.contigs.RAST.CDS.281 | -
(S)-2-Acetolactate isomerase | (S)-2-Acetolactate <=> 2-Oxo-3-hydroxyisovalerate | cytosol | 5.4.99.3, 1.1.1.86 | ERR2221235.contigs.RAST.CDS.1836 | -
ketol-acid reductoisomerase (2,3-dihydroxy-3-methylbutanoate) | (R)-2,3-Dihydroxy-3-methylbutanoate + NADP+ <=> 2-Oxo-3-hydroxyisovalerate + H+ + NADPH | cytosol | 1.1.1.86 | ERR2221235.contigs.RAST.CDS.1836 | -
2-Methylacetyl-CoA thiolase | 2-methylacetoacetyl-CoA(4-) + CoA => Acetyl-CoA + Propanoyl-CoA | cytosol | 2.3.1.16 | ERR2221235.contigs.RAST.CDS.609 or ERR2221235.contigs.RAST.CDS.1162 | -